Oxidative phosphorylation in Rathayibacter oskolensis

Class: Energy metabolism. Proteins placed by automatic annotation (unreviewed entries).

Member: cytochrome-c oxidase (EC 7.1.1.9). Genes: SAMN06295885_1705 (A0A1X7NRJ2)
  4 Fe(II)-[cytochrome c] + O2 + 8 H(+)(in) = 4 Fe(III)-[cytochrome c] + 2 H2O + 4 H(+)(out) [RHEA:11436]
